Path2Models BMID000000141258: Aflatoxin biosynthesis
Organism: Ustilago maydis (strain 521 / FGSC 9021)
1 reaction and 1 gene.
The model assigns no subsystems; reactions are grouped by the KEGG pathway of their KEGG reaction, so a group may be only a fragment of its pathway. Arrows are two-way because the pipeline did not curate directions.

1. Acetyl-CoA:carbon-dioxide ligase (ADP-forming) (MNXR358_i), EC 6.4.1.2
   H(+) + malonyl-CoA(5-) + ADP + phosphate <=> acetyl-CoA(4-) + ATP + bicarbonate  (intracellular)
   Genes: UM04629_1